Tetrahydrofolate interconversion in Roseateles asaccharophilus

Class: One-carbon metabolism. Proteins placed by automatic annotation (unreviewed entries).

Member: glycine hydroxymethyltransferase (EC 2.1.2.1). Genes: glyA (DFR39_10497, A0A4R6N3Q4)
  (6R)-5,10-methylene-5,6,7,8-tetrahydrofolate + glycine + H2O = (6S)-5,6,7,8-tetrahydrofolate + L-serine [RHEA:15481]
Member: methylenetetrahydrofolate reductase (NADH) (EC 1.5.1.54); methylenetetrahydrofolate reductase [NAD(P)H] (EC 1.5.1.20). Genes: DFR39_10522 (A0A4R6N305)
  (6S)-5-methyl-5,6,7,8-tetrahydrofolate + NAD(+) = (6R)-5,10-methylene-5,6,7,8-tetrahydrofolate + NADH + H(+) [RHEA:19821]
Member: methenyltetrahydrofolate cyclohydrolase (EC 3.5.4.9); methylenetetrahydrofolate dehydrogenase (NADP(+)) (EC 1.5.1.5). Genes: folD (DFR39_103110, A0A4R6N7V2)
  (6R)-5,10-methenyltetrahydrofolate + H2O = (6R)-10-formyltetrahydrofolate + H(+) [RHEA:23700]
  (6R)-5,10-methylene-5,6,7,8-tetrahydrofolate + NADP(+) = (6R)-5,10-methenyltetrahydrofolate + NADPH [RHEA:22812]
